# Folate transport and metabolism - Thermaerobacter sp. FW80
KEGG pathway thef04981
Organism: Thermaerobacter sp. FW80 (Prokaryotes > Bacteria > Clostridia > Thermaerobacter)
Derived from the reference map by orthology, which does not show that the pathway is active here.
Class: Organismal Systems > Digestive system

Genes
  E1B22_06155: 5-formyltetrahydrofolate cyclo-ligase [K01934; EC 6.3.3.2]
  E1B22_07945: 5-formyltetrahydrofolate cyclo-ligase [K01934; EC 6.3.3.2]
  E1B22_07365: serine hydroxymethyltransferase [K00600; EC 2.1.2.1]
